TRNA-queuosine biosynthesis in Colwellia psychrerythraea 34H

Class: tRNA modification. Proteins placed by automatic annotation (unreviewed entries).

Member: tRNA-guanosine(34) preQ1 transglycosylase (EC 2.4.2.29). Genes: tgt (CPS_1120, Q487A2)
  7-aminomethyl-7-carbaguanine + guanosine(34) in tRNA = 7-aminomethyl-7-carbaguanosine(34) in tRNA + guanine [RHEA:24104]
Member: epoxyqueuosine reductase (EC 1.17.99.6). Genes: queG (CPS_0319, Q48A28)
  epoxyqueuosine(34) in tRNA + AH2 = queuosine(34) in tRNA + A + H2O [RHEA:32159]
